One subsystem of Gut microbiome atlas model msp_0796, a genome-scale metabolic model of unclassified Clostridiales 4 (metagenomic species pangenome msp_0796): 8 reactions.
The model file names no subsystems; reactions are grouped by the subsystem or pathway that their identifiers have in BiGG, VMH, KEGG or MetaCyc, so a group may be only a fragment of its pathway.

reaction | equation | compartment | EC | gene rule | PMID
1-(5-Phospho-D-ribosyl)-ATP:pyrophosphate phosphoribosyl-transferase | ATP + PRPP → PPi + Phosphoribosyl-ATP | cytosol | 2.4.2.17 | - | -
Phosphoribosyl-ATP pyrophosphohydrolase | H2O + Phosphoribosyl-ATP → PPi + Phosphoribosyl-AMP | cytosol | 3.6.1.31 | - | -
1-(5-phospho-D-ribosyl)-AMP 1,6-hydrolase | H2O + Phosphoribosyl-AMP ⇌ phosphoribosylformiminoaicar-phosphate | cytosol | 3.5.4.19 | - | -
N-(5'-Phospho-D-ribosylformimino)-5-amino-1- | phosphoribosylformiminoaicar-phosphate ⇌ phosphoribulosylformimino-AICAR-phosphate | cytosol | 5.3.1.16 | - | -
Imidazole-glycerol-3-phosphate synthase | L-Glutamine + phosphoribulosylformimino-AICAR-phosphate → L-Glutamate + H+ + D-erythro-imidazol-glycerol-phosphate + AICAR | cytosol | 2.4.2.-, 4.1.3.-, 4.3.2.10 | - | -
5-Amino-2-oxopentanoate:2-oxoglutarate aminotransferase | 2-Oxoglutarate + L-histidinol-phosphate ⇌ L-Glutamate + imidazole acetol-phosphate | cytosol | 2.6.1.9 | - | -
D-erythro-1-(Imidazol-4-yl)glycerol 3-phosphate hydro-lyase | D-erythro-imidazol-glycerol-phosphate → H2O + imidazole acetol-phosphate | cytosol | 4.2.1.19 | - | -
L-Histidinol-phosphate phosphohydrolase | H2O + L-histidinol-phosphate → Phosphate + H+ + L-Histidinol | cytosol | 3.1.3.15 | - | -

Subsystem: Histidine metabolism